L-phenylalanine biosynthesis in Bifidobacterium magnum

Class: Amino-acid biosynthesis. Proteins placed by automatic annotation (unreviewed entries).

Sub-pathway: phenylpyruvate from prephenate
Step 1 of 1: prephenate dehydratase (EC 4.2.1.51). Genes: BMAGN_0461 (A0A087BC43)
  prephenate + H(+) = 3-phenylpyruvate + CO2 + H2O [RHEA:21648]
